fwgem Scytosiphon promiscuus MALE: monoacylglycerol metabolism (yeast)
Organism: Scytosiphon promiscuus
4 reactions and 16 genes.

- H2O + 2-oleoylglycerol → oleate + H+ + glycerol in the cytosol. acylglycerol lipase, encoded by (S_promiscuus_M_contig21_5986_1) or (S_promiscuus_M_contig16_3610_1) or (S_promiscuus_M_contig3_8889_1) or (S_promiscuus_M_contig18_4294_1) or (S_promiscuus_M_contig5_14750_1) or (S_promiscuus_M_contig38_11772_1) or (S_promiscuus_M_contig20_5939_1) or (S_promiscuus_M_contig25_7451_1) or (S_promiscuus_M_contig21_5984_1) or (S_promiscuus_M_contig71_17613_1).
- 1-oleoyl-sn-glycerol + H2O → glycerol + oleate + H+ in the cytosol. acylglycerol lipase, encoded by (S_promiscuus_M_contig21_5984_1) or (S_promiscuus_M_contig25_7451_1) or (S_promiscuus_M_contig38_11772_1) or (S_promiscuus_M_contig18_4294_1) or (S_promiscuus_M_contig20_5939_1) or (S_promiscuus_M_contig16_3610_1) or (S_promiscuus_M_contig3_8889_1) or (S_promiscuus_M_contig5_14750_1) or (S_promiscuus_M_contig71_17613_1) or (S_promiscuus_M_contig21_5986_1).
- 2-oleoylglycerol + oleoyl-CoA → 1,2-dioleoylglycerol + coenzyme A in the cytosol. 2-monoacylglycerol acyltransferase, encoded by (S_promiscuus_M_contig6_16029_1) or (S_promiscuus_M_contig2_5095_1) or (S_promiscuus_M_contig38_11531_1) or (S_promiscuus_M_contig15_3247_1) or (S_promiscuus_M_contig17_3835_1).
- 2-oleoylglycerol + CTP → CDP + H+ + 1-oleoyl-sn-glycerol 3-phosphate in the cytosol. diacylglycerol kinase, encoded by S_promiscuus_M_contig4_12317_1.

Genes: S_promiscuus_M_contig21_5986_1, S_promiscuus_M_contig16_3610_1, S_promiscuus_M_contig3_8889_1, S_promiscuus_M_contig18_4294_1, S_promiscuus_M_contig5_14750_1, S_promiscuus_M_contig38_11772_1, S_promiscuus_M_contig20_5939_1, S_promiscuus_M_contig25_7451_1, S_promiscuus_M_contig21_5984_1, S_promiscuus_M_contig71_17613_1, S_promiscuus_M_contig6_16029_1, S_promiscuus_M_contig2_5095_1, S_promiscuus_M_contig38_11531_1, S_promiscuus_M_contig15_3247_1, S_promiscuus_M_contig17_3835_1, S_promiscuus_M_contig4_12317_1